Archaeal ribosomal proteins in Levilactobacillus brevis LMT1-73

Genome GCF_003813165.1 (Bacilli); 1 of 33 orthologous groups present.

- Rpl7Ae, Ribosomal protein L7Ae (RNA K-turn-binding protein) (COG1358): EGU21_RS09215 (WP_011668011.1, 100 aa)
Not found in this genome: RPP1A (COG2058), RPL13 (COG4352), RPL14A (COG2163), RPL15A (COG1632), RPL18A (COG1727), RPL19A (COG2147), RPL20A (COG2157), RPL21A (COG2139), RPL24A (COG2075), RPL30E (COG1911), RPL31A (COG2097), Rpl32e (COG1717), RPL34A (COG2174), Rpl35A (COG2451), RPL43A (COG1997), RPL37A (COG2126), RPL39 (COG2167), RPL40A (COG1552), RPL42A (COG1631), RPS3A (COG1890), RPS4A (COG1471), RPS6A (COG2125), RPS8A (COG2007), RPS17A (COG1383), RPS19A (COG2238), RPS24A (COG2004), RPS25 (COG4901), RPS26B (COG4830), RPS27ae (COG1998), RPS27A (COG2051), RPS28A (COG2053), RPS30 (COG4919)
